One subsystem of EMBL GEMs Novosphingobium resinovorum SA1, a genome-scale metabolic model of Novosphingobium resinovorum SA1: 129 reactions and 103 genes.
The model file names no subsystems; reactions are grouped by the subsystem or pathway that their identifiers have in BiGG, VMH, KEGG or MetaCyc, so a group may be only a fragment of its pathway.

- Apoprotein + CoA -> Acyl carrier protein + H+ + Adenosine 3',5'-bisphosphate in the cytosol. Acyl-carrier protein synthase (EC 2.7.8.7), encoded by acpS [WP_069708861_1].
- Chorismate + L-Glutamine -> 4-amino-4-deoxychorismate + L-Glutamate in the cytosol. 4-amino-4-deoxychorismate synthase (EC 2.6.1.85), encoded by pabB [WP_069708357_1].
- 4-amino-4-deoxychorismate -> 4-Aminobenzoate + H+ + Pyruvate in the cytosol. 4-aminobenzoate synthase (EC 4.1.3.38), encoded by mltG [WP_008833262_1] or pabB [WP_069708357_1].
- 4-Aminobenzoate + 6-hydroxymethyl-dihydropterin pyrophosphate -> Dihydropteroate + Diphosphate in the cytosol. Dihydropteroate synthase (EC 2.5.1.15), encoded by folP [WP_008829445_1] or folP [WP_069710404_1].
- ATP + Dihydropteroate + L-Glutamate -> ADP + 7,8-Dihydrofolate + H+ + Phosphate in the cytosol. Dihydrofolate synthase (EC 6.3.2.17), encoded by BES08_RS07575 [WP_008833301_1] or folP [WP_069710404_1].
- 7,8-Dihydrofolate + H+ + NADPH <-> NADP+ + 5,6,7,8-Tetrahydrofolate in the cytosol. Dihydrofolate reductase (EC 1.5.1.3), encoded by BES08_RS13440 [WP_069708601_1].
- Glyceraldehyde 3-phosphate + H+ + Pyruvate -> CO2 + 1-deoxy-D-xylulose 5-phosphate in the cytosol. 1-deoxy-D-xylulose 5-phosphate synthase (EC 2.2.1.7), no gene assigned.
- 1-deoxy-D-xylulose 5-phosphate + H+ + NADPH -> 2-C-methyl-D-erythritol 4-phosphate + NADP+ in the cytosol. 1-deoxy-D-xylulose reductoisomerase (EC 1.1.1.267), encoded by WP_069709106.1.
- 2-C-methyl-D-erythritol 4-phosphate + CTP + H+ -> 4-(cytidine 5'-diphospho)-2-C-methyl-D-erythritol + Diphosphate in the cytosol. 2-C-methyl-D-erythritol 4-phosphate cytidylyltransferase (EC 2.7.7.60), encoded by BES08_RS04265 [WP_008828552_1].
- 4-(cytidine 5'-diphospho)-2-C-methyl-D-erythritol + ATP -> 2-phospho-4-(cytidine 5'-diphospho)-2-C-methyl-D-erythritol + ADP + H+ in the cytosol. 4-(cytidine 5'-diphospho)-2-C-methyl-D-erythritol kinase (EC 2.7.1.148), encoded by BES08_RS01980 [WP_069709119_1].
- 2-phospho-4-(cytidine 5'-diphospho)-2-C-methyl-D-erythritol -> 2-C-methyl-D-erythritol 2,4-cyclodiphosphate + CMP in the cytosol. 2-C-methyl-D-erythritol 2,4-cyclodiphosphate synthase (EC 4.6.1.12), encoded by BES08_RS04265 [WP_008828552_1].
- 2-C-methyl-D-erythritol 2,4-cyclodiphosphate + NADH -> 1-hydroxy-2-methyl-2-(E)-butenyl 4-diphosphate + H2O + NAD+ in the cytosol. 2C-methyl-D-erythritol 2,4 cyclodiphosphate dehydratase, encoded by ispG [WP_036528480_1].
- H+ + 1-hydroxy-2-methyl-2-(E)-butenyl 4-diphosphate + NADH -> Dimethylallyl diphosphate + H2O + NAD+ in the cytosol. 1-hydroxy-2-methyl-2-(E)-butenyl 4-diphosphate reductase (dmpp) (EC 1.17.1.2), encoded by rpsA [WP_008829090_1] or ispH [WP_069708062_1].
- Dimethylallyl diphosphate + Isopentenyl diphosphate -> Geranyl diphosphate + Diphosphate in the cytosol. Dimethylallyltranstransferase (EC 2.5.1.1), encoded by BES08_RS01675 [WP_036522601_1] or BES08_RS03400 [WP_051586684_1].
- Geranyl diphosphate + Isopentenyl diphosphate -> Farnesyl diphosphate + Diphosphate in the cytosol. Geranyltranstransferase (EC 2.5.1.10), encoded by BES08_RS01675 [WP_036522601_1] or BES08_RS03400 [WP_051586684_1] or BES08_RS09485 [WP_069708184_1].
- Farnesyl diphosphate + H2O + Protoheme -> Heme O + Diphosphate in the cytosol. Heme O synthase (EC 2.5.1.-), encoded by BES08_RS15705 [WP_069708863_1].
- Farnesyl diphosphate + 5 Isopentenyl diphosphate -> All-trans-Octaprenyl diphosphate + 5 Diphosphate in the cytosol. Octaprenyl pyrophosphate synthase (EC 2.5.1.90), encoded by BES08_RS01675 [WP_036522601_1].
- 1,4-Dihydroxy-2-naphthoate + All-trans-Octaprenyl diphosphate -> 2-Demethylmenaquinone 8 + CO2 + H+ + Diphosphate in the cytosol. 1,4-dihydroxy-2-naphthoate octaprenyltransferase, no gene assigned.
- 2-Demethylmenaquinone 8 + S-Adenosyl-L-methionine -> S-Adenosyl-L-homocysteine + H+ + Menaquinone 8 in the cytosol. S-adenosylmethione:2-demethylmenaquinone methyltransferase, encoded by BES08_RS10445 [WP_008833127_1].
- L-Aspartate + Menaquinone 8 -> H+ + Iminoaspartate + Menaquinol 8 in the cytosol. L-aspartate oxidase, encoded by nadB [WP_069708854_1].
- Dihydroxyacetone phosphate + Iminoaspartate -> 2 H2O + Phosphate + Quinolinate in the cytosol. Quinolinate synthase (EC 2.5.1.72), encoded by nadA [WP_008833588_1].
- 2 H+ + 5-Phospho-alpha-D-ribose 1-diphosphate + Quinolinate -> CO2 + Nicotinate D-ribonucleotide + Diphosphate in the cytosol. Nicotinate-nucleotide diphosphorylase (carboxylating) (EC 2.4.2.19), encoded by nadC [WP_069708653_1].
- Farnesyl diphosphate + 8 Isopentenyl diphosphate -> 8 Diphosphate + Undecaprenyl diphosphate in the cytosol. Undecaprenyl diphosphate synthase (EC 2.5.1, 2.5.1.31, 2.5.1.), encoded by uppS [WP_069707477_1].
- H+ + 1-hydroxy-2-methyl-2-(E)-butenyl 4-diphosphate + NADH -> H2O + Isopentenyl diphosphate + NAD+ in the cytosol. 1-hydroxy-2-methyl-2-(E)-butenyl 4-diphosphate reductase (ipdp) (EC 1.17.1.2), encoded by rpsA [WP_008829090_1] or ispH [WP_069708062_1].
- 1-deoxy-D-xylulose 5-phosphate + NAD+ + O-Phospho-4-hydroxy-L-threonine -> CO2 + H+ + 2 H2O + NADH + Pyridoxine 5'-phosphate + Phosphate in the cytosol. Pyridoxine 5'-phosphate synthase, no gene assigned.
- O2 + Pyridoxine 5'-phosphate -> Hydrogen peroxide + Pyridoxal 5'-phosphate in the cytosol. Pyridoxine 5'-phosphate oxidase (EC 1.4.3.5), encoded by pdxH [WP_083274682_1].
- D-Alanine + Pyridoxal 5'-phosphate -> Pyridoxamine 5'-phosphate + Pyruvate in the cytosol. D-alanine transaminase, encoded by glyA [WP_069707703_1].
- H2O + O2 + Pyridoxamine 5'-phosphate -> Hydrogen peroxide + Ammonium + Pyridoxal 5'-phosphate in the cytosol. Pyridoxamine 5'-phosphate oxidase (EC 1.4.3.5), encoded by pdxH [WP_083274682_1].
- L-Alanine + Pyridoxal 5'-phosphate -> Pyridoxamine 5'-phosphate + Pyruvate in the cytosol. Alanine transaminase, encoded by glyA [WP_069707703_1].
- ATP + L-Cysteine + 1-deoxy-D-xylulose 5-phosphate + L-Tyrosine -> 4-Methyl-5-(2-phosphoethyl)-thiazole + L-Alanine + AMP + CO2 + H+ + H2O + Diphosphate + 4-Hydroxy-benzyl alcohol in the cytosol. Thiazole phosphate synthesis, encoded by thiL [WP_008829495_1].
- 2-Methyl-4-amino-5-hydroxymethylpyrimidine diphosphate + 4-Methyl-5-(2-phosphoethyl)-thiazole + H+ -> Diphosphate + Thiamin monophosphate in the cytosol. Thiamine-phosphate diphosphorylase (EC 2.5.1.3), encoded by thiD [WP_069708553_1].
- ATP + Thiamin monophosphate -> ADP + Thiamine diphosphate in the cytosol. Thiamine-phosphate kinase (EC 2.7.4.16), encoded by thiL [WP_008829495_1].
- ATP + Dehydroglycine + 1-deoxy-D-xylulose 5-phosphate + H+ + IscS with bound sulfur + NADPH -> 4-Methyl-5-(2-phosphoethyl)-thiazole + AMP + CO2 + 2 H2O + IscS sulfur acceptor protein + NADP+ + Diphosphate in the cytosol. Thiazole phosphate synthesis, no gene assigned.
- L-Cysteine + IscS sulfur acceptor protein -> L-Alanine + IscS with bound sulfur in the cytosol. ISC Cysteine desulfuration, encoded by BES08_RS04560 [WP_008829458_1].
- IscS with bound sulfur + MoaD Protein with bound AMP + NADH -> AMP + IscS sulfur acceptor protein + MoaD Protein with thiocarboxylate + NAD+ in the cytosol. MoaD sulfuration (nadh, assumed), no gene assigned.
- Cyclic pyranopterin monophosphate + Cu2+ + 2 MoaD Protein with thiocarboxylate -> 5 H+ + 2 MoaD Protein with carboxylate + Molybdopterin in the cytosol. Molybdopterin synthase, no gene assigned.
- ATP + H+ + MoaD Protein with carboxylate -> MoaD Protein with bound AMP + Diphosphate in the cytosol. Molybdopterin synthase sulfurylase, encoded by BES08_RS10175 [WP_008829127_1].
- ATP + H+ + Molybdopterin -> Adenylated molybdopterin + Diphosphate in the cytosol. Molybdopterin adenylyltransferase (EC 2.7.7.75), encoded by moaB [WP_069707560_1].
- Molybdenum cofactor + Adenylated molybdopterin -> AMP + Bis-molybdenum cofactor + Cu2+ in the cytosol. Bis-molybdenum cofactor synthase, encoded by BES08_RS18745 [WP_036525182_1] or BES08_RS03220 [WP_069707694_1].
- Bis-molybdenum cofactor + GTP + H+ -> Bis-molybdopterin mono-guanine dinucleotide + Diphosphate in the cytosol. Bis-molybdopterin guanine dinucleotide synthase (single GDP), encoded by mobA [WP_008832770_1].
- Bis-molybdopterin mono-guanine dinucleotide + GTP + H+ -> Bis-molybdopterin guanine dinucleotide + Diphosphate in the cytosol. Bis-molybdopterin guanine dinucleotide synthase, encoded by mobA [WP_008832770_1].
- 2 H+ + Molybdate + Adenylated molybdopterin -> AMP + Cu2+ + H2O + Molybdenum cofactor in the cytosol. Molybdenum cofactor synthase, encoded by BES08_RS18745 [WP_036525182_1] or BES08_RS03220 [WP_069707694_1].
- ATP + L-Cysteine + L-Glutamate -> ADP + Gamma-L-Glutamyl-L-cysteine + H+ + Phosphate in the cytosol. Gamma-glutamylcysteine synthetase (EC 6.3.2.2), no gene assigned.
- ATP + Gamma-L-Glutamyl-L-cysteine + Glycine -> ADP + Reduced glutathione + H+ + Phosphate in the cytosol. Glutathione synthetase (EC 6.3.2.3), encoded by gshB [WP_036523126_1].
- Formaldehyde + Reduced glutathione <-> Hydroxymethylglutathione in the cytosol. Formaldehyde glutathione ligase (spontaneous) (EC 4.4.1.22), spontaneous (no gene).
- Hydroxymethylglutathione + NAD+ <-> S-Formylglutathione + H+ + NADH in the cytosol. Formaldehyde dehydrogenase (EC 1.1.1, 1.1.1.284), encoded by BES08_RS21850 [WP_036527096_1] or BES08_RS26315 [WP_043061438_1].
- S-Formylglutathione + H2O -> Formate + Reduced glutathione + H+ in the cytosol. S-Formylglutathione hydralase (EC 3.1.2.12), encoded by fghA [WP_036527101_1].
- Oxidized glutathione + H+ + NADPH <-> 2 Reduced glutathione + NADP+ in the cytosol. Glutathione oxidoreductase (EC 1.8.1.7), encoded by gor [WP_069707578_1].
- ATP + L-Glutamate + TRNA (Glu) -> AMP + L-Glutamyl-tRNA(Glu) + Diphosphate in the cytosol. Glutamyl-tRNA synthetase (EC 6.1.1.24), encoded by gltX [WP_008833036_1] or BES08_RS11230 [WP_069708324_1] or gluQRS [WP_069708556_1].
- L-Glutamyl-tRNA(Glu) + H+ + NADPH -> L-Glutamate 1-semialdehyde + NADP+ + TRNA (Glu) in the cytosol. Glutamyl-tRNA reductase (EC 1.2.1.70), no gene assigned.
- L-Glutamate 1-semialdehyde <-> 5-Amino-4-oxopentanoate in the cytosol. Glutamate-1-semialdehyde aminotransferase (EC 5.4.3.8), no gene assigned.
- 2 5-Amino-4-oxopentanoate -> H+ + 2 H2O + Porphobilinogen in the cytosol. Porphobilinogen synthase (EC 4.2.1.24), encoded by hemB [WP_069708632_1].
- H2O + 4 Porphobilinogen -> Hydroxymethylbilane + 4 Ammonium in the cytosol. Hydroxymethylbilane synthase (EC 4.3.1.8), encoded by hemC [WP_069708964_1].
- Hydroxymethylbilane -> H2O + Uroporphyrinogen III in the cytosol. Uroporphyrinogen-III synthase (EC 4.2.1.75), no gene assigned.
- 2 S-Adenosyl-L-methionine + Uroporphyrinogen III -> 2 S-Adenosyl-L-homocysteine + Dihydrosirohydrochlorin + H+ in the cytosol. Uroporphyrinogen methyltransferase (EC 2.1.1.107), encoded by cobA [WP_008829548_1].
- Dihydrosirohydrochlorin + NAD+ -> H+ + NADH + Sirohydrochlorin in the cytosol. Sirohydrochlorin dehydrogenase (NAD) (EC 1.3.1.76), encoded by cobA [WP_008829548_1].
- Fe2+ + Sirohydrochlorin -> 3 H+ + Siroheme in the cytosol. Sirohydrochlorin ferrochelatase (EC 4.99.1.4), encoded by cobA [WP_008829548_1].
- 4 H+ + Uroporphyrinogen III -> 4 CO2 + Coproporphyrinogen III in the cytosol. Uroporphyrinogen decarboxylase (uroporphyrinogen III) (EC 4.1.1.37), encoded by hemE [WP_069708616_1].
- Coproporphyrinogen III + 2 H+ + O2 -> 2 CO2 + 2 H2O + Protoporphyrinogen IX in the cytosol. Coproporphyrinogen oxidase (O2 required) (EC 1.3.3.3), encoded by hemF [WP_069709038_1].
- 1.5 O2 + Protoporphyrinogen IX -> 3 H2O + Protoporphyrin in the cytosol. Protoporphyrinogen oxidase (aerobic) (EC 1.3.3.4), encoded by BES08_RS13600 [WP_008832525_1] or prmC [WP_069708507_1].
- Fe2+ + Protoporphyrin -> 2 H+ + Protoheme in the cytosol. Ferrochelatase (EC 4.99.1.1), encoded by hemH [WP_008829258_1].
- 2 S-Adenosyl-L-methionine + Coproporphyrinogen III -> 2 CO2 + 2 5'-Deoxyadenosine + 2 L-Methionine + Protoporphyrinogen IX in the cytosol. Oxygen Independent coproporphyrinogen-III oxidase (EC 1.3.99.22), encoded by hemW [WP_069707713_1] or hemN [WP_069708536_1].
- 5'-Deoxyadenosine + H2O -> 5'-deoxyribose + Adenine in the cytosol. 5'-deoxyadenosine nuclosidase, encoded by BES08_RS20755 [WP_036527932_1].
- L-Glutamate + 2-Oxo-3-hydroxy-4-phosphobutanoate <-> 2-Oxoglutarate + O-Phospho-4-hydroxy-L-threonine in the cytosol. O-Phospho-4-hydroxy-L-threonine:2-oxoglutarate aminotransferase (EC 2.6.1.52), no gene assigned.
- H2O + O-Phospho-4-hydroxy-L-threonine -> 4-Hydroxy-L-threonine + Phosphate in the cytosol. 4-Hydroxy-L-threonine synthase (EC 4.2.3.1), encoded by thrC [WP_008831557_1].
- 4-Hydroxy-L-threonine + ATP -> ADP + H+ + O-Phospho-4-hydroxy-L-threonine in the cytosol. 4-Hydroxy-L-threonine kinase (EC 2.7.1), no gene assigned.
- 2-Demethylmenaquinol 8 + S-Adenosyl-L-methionine -> S-Adenosyl-L-homocysteine + H+ + Menaquinol 8 in the cytosol. S-adenosylmethione:2-demthylmenaquinole methyltransferase (menaquinone 8) (EC 2.1.1.163), encoded by BES08_RS10445 [WP_008833127_1] or BES08_RS11250 [WP_069708327_1].
- 5-amino-1-(5-phospho-D-ribosyl)imidazole + H2O -> 4-Amino-2-methyl-5-phosphomethylpyrimidine + 2 Formate + 4 H+ in the cytosol. 4-amino-2-methyl-5-phosphomethylpyrimidine synthetase, encoded by thiC [WP_069708177_1].
- 4-Amino-2-methyl-5-phosphomethylpyrimidine + ATP -> 2-Methyl-4-amino-5-hydroxymethylpyrimidine diphosphate + ADP in the cytosol. Phosphomethylpyrimidine kinase (EC 2.7.4.7), encoded by thiD [WP_069708553_1].
- 5-amino-1-(5-phospho-D-ribosyl)imidazole + H2O + NAD+ -> 4-Amino-2-methyl-5-phosphomethylpyrimidine + 2 Formate + 3 H+ + NADH in the cytosol. 4-amino-2-methyl-5-phosphomethylpyrimidine synthetase, encoded by thiC [WP_069708177_1].
- L-Aspartate + Ubiquinone-8 -> H+ + Iminoaspartate + Ubiquinol-8 in the cytosol. L-aspartate oxidase, encoded by nadB [WP_069708854_1].
- L-Aspartate + Fumarate -> H+ + Iminoaspartate + Succinate in the cytosol. L-aspartate oxidase (EC 1.5.99), encoded by nadB [WP_069708854_1].
- L-Aspartate + O2 -> H+ + Hydrogen peroxide + Iminoaspartate in the cytosol. L-aspartate oxidase (EC 1.4.3.16), encoded by nadB [WP_069708854_1].
- L-Cysteine + Dethiobiotin -> L-Alanine + Biotin + 2 H+ in the cytosol. Biotin synthase (ala-L producing), encoded by bioB [WP_069707583_1].
- Dethiobiotin + 2 Sulfur <-> Biotin + Hydrogen sulfide in the cytosol. Biotin synthase (EC 2.8.1.6), no gene assigned.
- S-Adenosyl-L-methionine + Dethiobiotin + Sulfur -> Biotin + 5'-Deoxyadenosine + H+ + L-Methionine in the cytosol. Biotin synthase (EC 2.8.1.6), encoded by bioB [WP_036530109_1] or bioB [WP_069707583_1].
- GTP + H2O -> Cyclic pyranopterin monophosphate + Diphosphate in the cytosol. Cyclic pyranopterin monophosphate synthase (EC 4.1.99.18), encoded by moaC [WP_036522961_1] and moaA [WP_069708867_1].
- D-Ribulose 5-phosphate -> 3,4-dihydroxy-2-butanone 4-phosphate + Formate + H+ in the cytosol. 3,4-Dihydroxy-2-butanone-4-phosphate synthase (EC 4.1.99.12), encoded by ribB [WP_008828697_1] or ribB [WP_036530513_1].
- 4-(1-D-Ribitylamino)-5-aminouracil + 3,4-dihydroxy-2-butanone 4-phosphate -> 6,7-Dimethyl-8-(1-D-ribityl)lumazine + 2 H2O + Phosphate in the cytosol. Riboflavin synthase (EC 2.5.1.78), encoded by ribH [WP_036523054_1].
- 2 6,7-Dimethyl-8-(1-D-ribityl)lumazine -> 4-(1-D-Ribitylamino)-5-aminouracil + Riboflavin in the cytosol. Riboflavin synthase (EC 2.5.1.9), encoded by ribH [WP_036523054_1] or BES08_RS20830 [WP_036527955_1].
- ATP + Riboflavin -> ADP + FMN + H+ in the cytosol. Riboflavin kinase (EC 2.7.1.26), encoded by BES08_RS10030 [WP_008828274_1] or WP_069709258.1.
- ATP + FMN + H+ -> FAD + Diphosphate in the cytosol. FMN adenylyltransferase (EC 2.7.7.2), encoded by WP_069709258.1.
- FMN + H+ + NADH -> Reduced FMN + NAD+ in the cytosol. FMN reductase (EC 1.5.1.42), encoded by WP_036525373.1.
- H+ + O-Succinylbenzoyl-CoA -> 1,4-dihydroxy-2-napthoyl-CoA + H2O in the cytosol. 1,4-dihydroxy-2-napthoyl-CoA synthase, encoded by BES08_RS18300 [WP_036525291_1].
- 1,4-dihydroxy-2-napthoyl-CoA + H2O -> CoA + 1,4-Dihydroxy-2-naphthoate + H+ in the cytosol. 1,4-dihydroxy-2-napthoyl-CoA thioesterase, encoded by WP_069709034.1.
- D-Erythrose 4-phosphate + H2O + NAD+ <-> 4-Phospho-D-erythronate + 2 H+ + NADH in the cytosol. Erythrose 4-phosphate dehydrogenase (EC 1.2.1.72), encoded by gap [WP_008829032_1].
- 4-Phospho-D-erythronate + NAD+ <-> H+ + NADH + 2-Oxo-3-hydroxy-4-phosphobutanoate in the cytosol. Erythronate 4-phosphate (4per) dehydrogenase (EC 1.1.1.290), no gene assigned.
- ATP + GDP -> AMP + H+ + Guanosine 3',5'-bis(diphosphate) in the cytosol. GDP diphosphokinase (EC 2.7.6.5), encoded by BES08_RS16600 [WP_036526026_1].
- H2O + Guanosine 3',5'-bis(diphosphate) -> GDP + Diphosphate in the cytosol. Guanosine-3',5'-bis(diphosphate) 3'-diphosphatase (EC 3.1.7.2), encoded by BES08_RS16600 [WP_036526026_1].
- GTP + H2O -> 2-Amino-4-hydroxy-6-(erythro-1,2,3-trihydroxypropyl)dihydropteridine triphosphate + Formate + H+ in the cytosol. GTP cyclohydrolase I (EC 3.5.4.16), encoded by queF [WP_036527844_1] or folE [WP_069707595_1].
- 2-Amino-4-hydroxy-6-(erythro-1,2,3-trihydroxypropyl)dihydropteridine triphosphate + H2O -> Dihydroneopterin monophosphate + H+ + Diphosphate in the cytosol. Dihydroneopterin triphosphate pyrophosphatase (EC 3.6.1.67), encoded by BES08_RS07805 [WP_008831310_1] or WP_037521836.1 or BES08_RS12870 [WP_069708538_1] or BES08_RS02235 [WP_083274565_1].
- Dihydroneopterin monophosphate + H2O -> Dihydroneopterin + Phosphate in the cytosol. Dihydroneopterin monophosphate dephosphorylase (EC 3.6.1.-), encoded by BES08_RS07805 [WP_008831310_1] or WP_037521836.1 or BES08_RS12870 [WP_069708538_1].
- Dihydroneopterin <-> 6-hydroxymethyl dihydropterin + Glycolaldehyde in the cytosol. Dihydroneopterin aldolase reversible (EC 4.1.2.25), encoded by fsa [WP_008830036_1].
- 6-hydroxymethyl dihydropterin + ATP -> 6-hydroxymethyl-dihydropterin pyrophosphate + AMP + H+ in the cytosol. 6-hydroxymethyl-dihydropterin pyrophosphokinase (EC 2.7.6.3), encoded by folK [WP_069708002_1].
- GTP + 3 H2O -> 2,5-Diamino-6-(ribosylamino)-4-(3H)-pyrimidinone 5'-phosphate + Formate + 2 H+ + Diphosphate in the cytosol. GTP cyclohydrolase II (25drapp) (EC 3.5.4.25), encoded by ribB [WP_008828697_1] or ribA [WP_037518491_1].
- 2,5-Diamino-6-(ribosylamino)-4-(3H)-pyrimidinone 5'-phosphate + H+ + H2O -> 5-Amino-6-(5'-phosphoribosylamino)uracil + Ammonium in the cytosol. Diaminohydroxyphosphoribosylaminopryrimidine deaminase (25drapp) (EC 3.5.4.26), encoded by ribD [WP_036527953_1].
- 5-Amino-6-(5'-phosphoribosylamino)uracil + H+ + NADPH -> 5-Amino-6-(5'-phosphoribitylamino)uracil + NADP+ in the cytosol. 5-amino-6-(5-phosphoribosylamino)uracil reductase (EC 1.1.1.193), encoded by ribD [WP_036527953_1].
- 5-Amino-6-(5'-phosphoribitylamino)uracil + H2O -> 4-(1-D-Ribitylamino)-5-aminouracil + Phosphate in the cytosol. Pyrimidine phosphatase (EC 3.1.3.-), no gene assigned.
- ATP + GTP -> AMP + Guanosine 3'-diphosphate 5'-triphosphate + H+ in the cytosol. GTP diphosphokinase (EC 2.7.6.5), encoded by BES08_RS16600 [WP_036526026_1].
- Guanosine 3'-diphosphate 5'-triphosphate + H2O -> GTP + Diphosphate in the cytosol. Guanosine 3'-diphosphate 5'-triphosphate 3'-diphosphatase (EC 3.1.7.2), no gene assigned.
- 4-Methyl-5-(2-hydroxyethyl)-thiazole + ATP -> 4-Methyl-5-(2-phosphoethyl)-thiazole + ADP + H+ in the cytosol. Hydroxyethylthiazole kinase (EC 2.7.1.50), encoded by WP_083274920.1.
- 4-Amino-5-hydroxymethyl-2-methylpyrimidine + ATP -> 4-Amino-2-methyl-5-phosphomethylpyrimidine + ADP + H+ in the cytosol. Hydroxymethylpyrimidine kinase (ATP) (EC 2.7.1.49), encoded by thiD [WP_069708553_1].
- H+ + Octanoyl-ACP (n-C8:0ACP) -> Acyl carrier protein + Octanoate (protein bound) in the cytosol. Lipoyl(octanoyl) transferase, encoded by lipB [WP_008832758_1].
- [4Fe-4S] iron-sulfur cluster + 2 S-Adenosyl-L-methionine + H+ + NAD+ + Octanoate (protein bound) -> [2Fe-2S] iron-sulfur cluster + 2 5'-Deoxyadenosine + 2 Fe2+ + Lipoate (protein bound) + 2 L-Methionine + NADH in the cytosol. Lipoate synthase, encoded by lipA [WP_036524940_1].
- [2Fe-2S] iron-sulfur cluster + S-Adenosyl-L-methionine + Dethiobiotin -> [2Fe-1S] desulfurated iron-sulfur cluster + Biotin + 5'-Deoxyadenosine + H+ + L-Methionine in the cytosol. Biotin synthase, encoded by bioB [WP_036530109_1] or bioB [WP_069707583_1].
- [2Fe-1S] desulfurated iron-sulfur cluster + ATP + H2O + SufBCD scaffold complex + SufSE with bound sulfur -> ADP + 5 H+ + Phosphate + SufBCD with bound [2Fe-2S] cluster + SufSE sulfur acceptor complex in the cytosol. SUF [2Fe-2S] regeneration, encoded by BES08_RS17610 [WP_036530240_1] and sufB [WP_069708581_1] and sufC [WP_069708582_1] and BES08_RS13310 [WP_069708583_1] and BES08_RS13315 [WP_069708584_1].
- ATP + FADH2 + 2 Fe2+ + H2O + SufBCD with bound [2Fe-2S] cluster + 2 SufSE with bound sulfur -> ADP + FAD + 7 H+ + Phosphate + SufBCD with two bound [2Fe-2S] clusters + 2 SufSE sulfur acceptor complex in the cytosol. SUF [2Fe-2S] Synthesis II, no gene assigned.
- FADH2 + 2 H+ + SufBCD with two bound [2Fe-2S] clusters -> FAD + SufBCD with bound [4Fe-4S] cluster in the cytosol. SUF [4Fe-4S] Reduction, encoded by sufB [WP_069708581_1] and sufC [WP_069708582_1] and BES08_RS13310 [WP_069708583_1].
- 4 H+ + SufBCD with bound [4Fe-4S] cluster -> [4Fe-4S] iron-sulfur cluster + SufBCD scaffold complex in the cytosol. SUF [4Fe-4S] Transfer, encoded by sufB [WP_069708581_1] and sufC [WP_069708582_1] and BES08_RS13310 [WP_069708583_1] and BES08_RS13330 [WP_069708586_1].
- L-Cysteine + SufSE sulfur acceptor complex -> L-Alanine + SufSE with bound sulfur in the cytosol. SUF Cysteine desulfuration, encoded by (BES08_RS20985 [WP_036528881_1] and BES08_RS17610 [WP_036530240_1]) or (BES08_RS17610 [WP_036530240_1] and BES08_RS13315 [WP_069708584_1]).
- 4 H+ + SufBCD with bound [2Fe-2S] cluster -> [2Fe-2S] iron-sulfur cluster + SufBCD scaffold complex in the cytosol. SUF [2Fe-2S] Transfer, encoded by sufB [WP_069708581_1] and sufC [WP_069708582_1] and BES08_RS13310 [WP_069708583_1] and BES08_RS13330 [WP_069708586_1].
- 3-Methyl-2-oxobutanoate + H2O + 5,10-Methylenetetrahydrofolate -> 2-Dehydropantoate + 5,6,7,8-Tetrahydrofolate in the cytosol. 3-methyl-2-oxobutanoate hydroxymethyltransferase (EC 2.1.2.11), encoded by panB [WP_008831544_1].
- 2-Dehydropantoate + H+ + NADPH -> NADP+ + (R)-Pantoate in the cytosol. 2-dehydropantoate 2-reductase (EC 1.1.1.169), no gene assigned.
- Beta-Alanine + ATP + (R)-Pantoate -> AMP + H+ + (R)-Pantothenate + Diphosphate in the cytosol. Pantothenate synthase (EC 6.3.2.1), encoded by panC [WP_069708825_1].
- ATP + (R)-Pantothenate -> D-4'-Phosphopantothenate + ADP + H+ in the cytosol. Pantothenate kinase (EC 2.7.1.33), encoded by BES08_RS03150 [WP_036522935_1].
- D-4'-Phosphopantothenate + CTP + L-Cysteine -> N-((R)-4-Phosphopantothenoyl)-L-cysteine + CMP + H+ + Diphosphate in the cytosol. Phosphopantothenate-cysteine ligase (EC 6.3.2.5), encoded by BES08_RS10430 [WP_008833124_1].
- N-((R)-4-Phosphopantothenoyl)-L-cysteine + H+ -> CO2 + Pantetheine 4'-phosphate in the cytosol. Phosphopantothenoylcysteine decarboxylase (EC 4.1.1.36), encoded by BES08_RS10430 [WP_008833124_1].
- ATP + H+ + Pantetheine 4'-phosphate -> Dephospho-CoA + Diphosphate in the cytosol. Pantetheine-phosphate adenylyltransferase (EC 2.7.7.3), encoded by coaD [WP_008830308_1].
- ATP + Dephospho-CoA -> ADP + CoA + H+ in the cytosol. Dephospho-CoA kinase (EC 2.7.1.24), encoded by coaE [WP_069708619_1].
- H2O + NAD+ -> AMP + 2 H+ + NMN in the cytosol. NAD diphosphatase (EC 3.6.1.9), encoded by ligA [WP_069708027_1] or nudC [WP_083274706_1].
- ATP + H+ + NMN -> NAD+ + Diphosphate in the cytosol. Nicotinamide-nucleotide adenylyltransferase (EC 2.7.7.18), encoded by BES08_RS16855 [WP_069709005_1].
- ATP + NAD+ -> ADP + H+ + NADP+ in the cytosol. NAD kinase (EC 2.7.1.23), encoded by WP_069707630.1.
- ATP + Deamino-NAD+ + Ammonium -> AMP + H+ + NAD+ + Diphosphate in the cytosol. NAD synthase (nh3) (EC 6.3.1.5), encoded by BES08_RS11245 [WP_069708326_1].
- H2O + Nicotinamide -> Nicotinate + Ammonium in the cytosol. Nicotinamidase (EC 3.5.1.19), encoded by BES08_RS19880 [WP_008829290_1] or BES08_RS19375 [WP_008832377_1] or BES08_RS21675 [WP_036528201_1].
- ATP + H2O + Nicotinate + 5-Phospho-alpha-D-ribose 1-diphosphate -> ADP + Nicotinate D-ribonucleotide + Phosphate + Diphosphate in the cytosol. Nicotinic acid mononucleotide pyrophosphorylase (EC 6.3.4.21), encoded by pncB [WP_008829288_1].
- O-Succinylbenzoyl-CoA -> CoA + 1,4-Dihydroxy-2-naphthoate in the cytosol. Naphthoate synthase (EC 4.1.3.36), encoded by BES08_RS18300 [WP_036525291_1].
- ATP + Pyridoxal -> ADP + H+ + Pyridoxal 5'-phosphate in the cytosol. Pyridoxal kinase (EC 2.7.1.35), no gene assigned.
- ATP + N Ribosylnicotinamide C11H15N2O5 -> ADP + H+ + NMN in the cytosol. Ribosylnicotinamide kinase (EC 2.7.1.22), encoded by BES08_RS16855 [WP_069709005_1] or WP_083274878.1.
- S-Adenosyl-L-methionine + NADPH + L-Tyrosine -> P-Cresol + 5'-Deoxyadenosine + Dehydroglycine + H+ + L-Methionine + NADP+ in the cytosol. Tyrosine lyase (EC 4.1.99.19), encoded by BES08_RS13260 [WP_069708575_1].

Genes: thrC, BES08_RS20755, acpS, mltG, pabB, glyA, BES08_RS10445, BES08_RS11250, thiC, ribD, nadB, BES08_RS18745, BES08_RS03220, mobA, bioB, BES08_RS01980, moaC, moaA, hemF, hemW, hemN, ribB, BES08_RS13440, BES08_RS07575, folP, BES08_RS18300, WP_069709034.1, fsa, BES08_RS01675, BES08_RS03400, rpsA, ispH, BES08_RS07805, WP_037521836.1, BES08_RS12870, BES08_RS02235, coaE, WP_069709106.1, gap, BES08_RS21850, BES08_RS26315, hemH, WP_069709258.1, WP_036525373.1, BES08_RS16600, gltX, BES08_RS11230, gluQRS, BES08_RS09485, gor, gshB, queF, folE, ribA, BES08_RS15705, WP_083274920.1, hemC, thiD, folK, BES08_RS04560, lipB, lipA, ispG, BES08_RS04265, panB, moaB, BES08_RS10175, ligA, nudC, WP_069707630.1, BES08_RS11245, pncB, BES08_RS16855, BES08_RS19880, BES08_RS19375, BES08_RS21675, nadC, panC, pdxH, BES08_RS03150, hemB, BES08_RS10430, BES08_RS13600, prmC, coaD, nadA, BES08_RS10030, ribH, BES08_RS20830, WP_083274878.1, BES08_RS17610, sufB, sufC, BES08_RS13310, BES08_RS13315, BES08_RS13330, BES08_RS20985, fghA, cobA, thiL, BES08_RS13260, uppS, hemE

Subsystem: Cofactor and Prosthetic Group Biosynthesis